YL32 (AGStecher/OMM12-Resource): fluoroacetate and fluorothreonine biosynthesis
Organism: Enterocloster clostridioformis
11 reactions and 3 genes.

1. Adenosine:phosphate alpha-D-ribosyltransferase, EC 2.4.2.1
   Phosphate + Adenosine <-> Adenine + Ribose 1-phosphate  (cytosol)
   Genes: QQR00515_1 or QQR03490_1

2. Deoxyadenosine:orthophosphate ribosyltransferase, EC 2.4.2.1
   Phosphate + Deoxyadenosine <-> Adenine + deoxyribose-1-phosphate  (cytosol)
   Genes: QQR00515_1 or QQR03490_1

3. Deoxyguanosine:orthophosphate ribosyltransferase, EC 2.4.2.2, 2.4.2.4
   Phosphate + Deoxyguanosine <-> Guanine + deoxyribose-1-phosphate  (cytosol)
   Genes: QQQ99938_1 or QQR00515_1 or QQR03490_1

4. guanosine:phosphate alpha-D-ribosyltransferase, EC 2.4.2.1
   Phosphate + Guanosine <-> Ribose 1-phosphate + Guanine  (cytosol)
   Genes: QQR00515_1 or QQR03490_1

5. inosine:phosphate alpha-D-ribosyltransferase, EC 2.4.2.1
   Phosphate + Inosine <-> Ribose 1-phosphate + HYXN  (cytosol)
   Genes: QQR00515_1 or QQR03490_1

6. Deoxyinosine:orthophosphate ribosyltransferase, EC 2.4.2.2, 2.4.2.4
   Phosphate + Deoxyinosine <-> HYXN + deoxyribose-1-phosphate  (cytosol)
   Genes: QQQ99938_1 or QQR00515_1 or QQR03490_1

7. deoxyuridine:orthophosphate 2-deoxy-D-ribosyltransferase, EC 2.4.2.2, 2.4.2.4
   Phosphate + Deoxyuridine <-> Uracil + deoxyribose-1-phosphate  (cytosol)
   Genes: QQQ99938_1 or QQR00515_1 or QQR03490_1

8. purine-nucleoside:phosphate ribosyltransferase, EC 2.4.2.1
   Phosphate + Nebularine <-> Ribose 1-phosphate + Purine  (cytosol)
   Genes: QQR00515_1 or QQR03490_1

9. N-Ribosylnicotinamide:orthophosphate ribosyltransferase, EC 2.4.2.1
   Phosphate + N-Ribosylnicotinamide -> H+ + Ribose 1-phosphate + Nicotinamide  (cytosol)
   Genes: QQR00515_1 or QQR03490_1

10. Nicotinate D-ribonucleoside:orthophosphate ribosyltransferase, EC 2.4.2.1
   Phosphate + Nicotinate D-ribonucleoside -> H+ + Ribose 1-phosphate + Niacin  (cytosol)
   Genes: QQR00515_1 or QQR03490_1

11. Xanthosine:orthophosphate ribosyltransferase, EC 2.4.2.1
   Phosphate + Xanthosine -> Ribose 1-phosphate + XAN  (cytosol)
   Genes: QQR00515_1 or QQR03490_1